Lipoprotein biosynthesis (signal peptide cleavage) in Microbacterium caowuchunii

Class: Protein modification. Proteins placed by automatic annotation (unreviewed entries).

Other members. Genes: lspA (F6B40_01610, A0A5N0TL60)
